CTP biosynthesis via de novo pathway in Guptibacillus hwajinpoensis

Class: Pyrimidine metabolism. Proteins placed by automatic annotation (unreviewed entries).

Sub-pathway: UDP from UMP (UMPK route)
Step 1 of 1: UMP kinase (EC 2.7.4.22). Genes: pyrH (AB986_05255, A0A0J6FWE0)
  UMP + ATP = UDP + ADP [RHEA:24400]

Sub-pathway: CTP from UDP
Step 2 of 2: CTP synthase (glutamine hydrolyzing) (EC 6.3.4.2). Genes: pyrG (AB986_11725, A0A0J6CK91)
  UTP + L-glutamine + ATP + H2O = CTP + L-glutamate + ADP + phosphate + 2 H(+) [RHEA:26426]
  UTP + NH4(+) + ATP = CTP + ADP + phosphate + 2 H(+) [RHEA:16597]
  L-glutamine + H2O = L-glutamate + NH4(+) [RHEA:15889]
